# Cell wall organisation > sporopollenin > biosynthesis > transcriptional key regulator (MS188)

Organism: Brassica oleracea
Source: MapMan bin assignment (PLAZA 5.0)

Genes assigned to this bin (2):
- BolC9t57583H
- BolC2t07665H

Identifier: 21.8.1.2
Parent bin: Cell wall organisation > sporopollenin > biosynthesis
